One subsystem of EMBL GEMs Corynebacterium nuruki S6 4, a genome-scale metabolic model of Corynebacterium nuruki S6 4: 15 reactions and 30 genes.
The model file names no subsystems; reactions are grouped by the subsystem or pathway that their identifiers have in BiGG, VMH, KEGG or MetaCyc, so a group may be only a fragment of its pathway.

1. Calcium transport via ABC system, EC 3.6.3.8
   ATP [cytosol] + H2O [cytosol] + Calcium [extracellular space] → ADP [cytosol] + Calcium [cytosol] + H+ [cytosol] + Phosphate [cytosol]
   Genes: WP_010121850.1

2. Cytochrome oxidase bd (ubiquinol-8: 2 protons)
   2 H+ [cytosol] + 0.5 O2 [cytosol] + Ubiquinol-8 [cytosol] → H2O [cytosol] + Ubiquinone-8 [cytosol] + 2 H+ [extracellular space]
   Genes: WP_010119113.1 and WP_010119115.1 and WP_010119119.1 and WP_029448966.1

3. L-Lactate dehydrogenase (ubiquinone), EC 1.1.2.3
   L-Lactate + Ubiquinone-8 → Pyruvate + Ubiquinol-8  (cytosol)
   Genes: WP_010118504.1 or WP_010120032.1 or (WP_010120509.1 and WP_010120510.1 and WP_029449513.1)

4. Pyruvate oxidase
   H2O + Pyruvate + Ubiquinone-8 → Acetate + CO2 + Ubiquinol-8  (cytosol)
   Genes: WP_010121820.1

5. L-Lactate dehydrogenase (menaquinone), EC 1.1.2.3
   L-Lactate + Menaquinone 8 → Menaquinol 8 + Pyruvate  (cytosol)
   Genes: WP_010118504.1 or WP_010120032.1 or (WP_010120509.1 and WP_010120510.1 and WP_029449513.1)

6. NADH dehydrogenase (ubiquinone-8 )
   H+ + NADH + Ubiquinone-8 → NAD+ + Ubiquinol-8  (cytosol)
   Genes: WP_029448673.1

7. NADPH Quinone Reductase (Ubiquinone-8)
   H+ + NADPH + Ubiquinone-8 → NADP+ + Ubiquinol-8  (cytosol)
   Genes: WP_010120684.1 or WP_010122426.1

8. NAD transhydrogenase, EC 1.6.1.3
   NAD+ + NADPH → NADH + NADP+  (cytosol)
   Genes: WP_010121319.1 or (WP_010119175.1 and WP_010119178.1)

9. Nitrite Reductase (NADH), EC 1.7.1.4
   5 H+ + 3 NADH + Nitrite → 2 H2O + 3 NAD+ + Ammonium  (cytosol)
   Genes: WP_010119109.1 and WP_010119110.1 and WP_040430160.1

10. QRr
   H+ + NADPH + Ubiquinone → NADP+ + Ubiquinol  (cytosol)
   Genes: WP_010122698.1

11. NAD(P) transhydrogenase, EC 1.6.1.1
   NADH [cytosol] + NADP+ [cytosol] + 2 H+ [extracellular space] → 2 H+ [cytosol] + NAD+ [cytosol] + NADPH [cytosol]
   Genes: WP_010119175.1 and WP_010119178.1

12. NAD(P) transhydrogenase (periplasm), EC 1.6.1.1
   NADH [cytosol] + NADP+ [cytosol] + 2 H+ [periplasm] → 2 H+ [cytosol] + NAD+ [cytosol] + NADPH [cytosol]
   Genes: WP_010119175.1 and WP_010119178.1

13. Thioredoxin reductase (NADPH), EC 1.8.1.9
   H+ + NADPH + Oxidized thioredoxin → NADP+ + Reduced thioredoxin  (cytosol)
   Genes: WP_010122489.1 or WP_010122536.1

14. CYO1a
   2 H+ [cytosol] + 2 Ferricytochrome c [cytosol] + Ubiquinol [cytosol] → 2 H+ [extracellular space] + 2 Ferrocytochrome c C42H53FeN8O6S2 [cytosol] + Ubiquinone [cytosol]
   Genes: WP_010122289.1 and WP_029450201.1 and WP_029450203.1

15. CYO1b
   0.5 O2 + 2 Ferrocytochrome c C42H53FeN8O6S2 → H2O + 2 Ferricytochrome c  (cytosol)
   Genes: WP_010118476.1 and WP_029450047.1 and WP_029450205.1 and WP_029450208.1

Subsystem: Oxidative Phosphorylation